Organism: Hordeum vulgare
Source: MapMan bin assignment (PLAZA 5.0)

Genes assigned to this bin (2):
- Horvu_MOREX_5H01G352200
- Horvu_MOREX_3H01G695100

MapMan bin: Protein homeostasis > proteolysis > metallopeptidase activities > aminopeptidase activities > M18-class aspartyl aminopeptidase (DAP)
Identifier: 19.4.5.6.4
Parent bin: Protein homeostasis > proteolysis > metallopeptidase activities > aminopeptidase activities
